Reproductive structure development

Organism: Camelina sativa
Source: Plant Reactome R-CST-9031669; GO: reproductive structure development (GO:0048608)

Inferred computationally, by protein orthology, from the curated rice pathway; names of forms and residue numbers follow that pathway's proteins.

Parent pathway: Growth and developmental processes
Contains the pathways:
- Reproductive meristem phase change
- Flower development
- Inflorescence development
- Anther and pollen development
- Seed development

Members (sub-pathways included) (417): ATX1, Csa01g001320, Csa01g009840, Csa01g020280, Csa01g023030, Csa01g023510, Csa01g041960, Csa02g007570, Csa02g026940, Csa02g042980, Csa02g044730, Csa02g057730, Csa02g070050, Csa03g004400, Csa03g005290, Csa03g011870, Csa03g013920, Csa03g013940, Csa03g019510, Csa03g023040, Csa03g036970, Csa04g002500, Csa04g046300, Csa04g049850, Csa04g049890, Csa04g059420, Csa05g008730, Csa05g009060, Csa05g017660, Csa05g021380, Csa05g041770, Csa06g012470, Csa06g022430, Csa06g024740, Csa06g036530, Csa06g038610, Csa06g038980, Csa06g044110, Csa06g048980, Csa07g007410, Csa07g008610, Csa07g011970, Csa07g016220, Csa07g017000, Csa07g037690, Csa07g046810, Csa07g052930, Csa07g059350, Csa07g060520, Csa08g014550, Csa08g032150, Csa08g050130, Csa08g050240, Csa08g058180, Csa09g002610, Csa09g063000, Csa09g072020, Csa09g072130, Csa09g079950, Csa09g087120, Csa09g094470, Csa10g013970, Csa10g016080, Csa10g024560, Csa10g029540, Csa10g029790, Csa11g005010, Csa11g014980, Csa11g017490, Csa11g020350, Csa11g027670, Csa11g028470, Csa11g030310, Csa11g033810, Csa11g034060, Csa11g068260, Csa11g070620, Csa11g081240, Csa11g083410, Csa11g088500, Csa11g098810, Csa12g009660, Csa12g025130, Csa12g041890, Csa12g042770, Csa12g043090, Csa12g052020, Csa12g053360, Csa12g062830, Csa12g074460, Csa13g003800, Csa13g008310, Csa13g012210, Csa13g024650, Csa13g039200, Csa13g054200, Csa14g004380, Csa14g005060, Csa14g005220, Csa14g007190, Csa14g009890, Csa14g014520, Csa14g024560, Csa14g030320, Csa14g030460, Csa14g035230, Csa14g037990, Csa14g059950, Csa14g063510, Csa15g001490, Csa15g010460, Csa15g015870, Csa15g021740, Csa15g028070, Csa15g041850, Csa16g001640, Csa16g007220, Csa16g007310, Csa16g012720, Csa16g016570, Csa16g031550, Csa16g032310, Csa16g039000, Csa16g039240, Csa16g049910, Csa17g009230, Csa17g011870, Csa17g018760, Csa17g019200, Csa17g021320, Csa17g025010, Csa17g030160, Csa17g030300, Csa17g054310, Csa17g088140, Csa18g009700, Csa18g026090, Csa18g032690, Csa18g035400, Csa18g039520, Csa19g012540, Csa19g016150, Csa19g023720, Csa19g024740, Csa19g027730, Csa19g033430, Csa20g003880, Csa20g008530, Csa20g015760, Csa20g032720, Csa20g057590, Csa20g058780, Csa20g068930, Csa20g074590, FDM3, LOC104699584, LOC104700055, LOC104700119, LOC104700671, LOC104701642, LOC104701718, LOC104701748, LOC104702055, LOC104702245, LOC104702568, LOC104702704, LOC104703204, LOC104703778, LOC104703925, LOC104703936, LOC104705126, LOC104705868, LOC104705871, LOC104705890, LOC104706243, LOC104706561, LOC104706736, LOC104707115, LOC104707130, LOC104707219, LOC104708054, LOC104708282, LOC104708683, LOC104708758, LOC104710386, LOC104710491, LOC104710764, LOC104710938, LOC104711358, LOC104711486, LOC104712024, LOC104712533, LOC104712563, LOC104712657, LOC104713460, LOC104713610, LOC104714510, LOC104714659, LOC104714893, LOC104715309, LOC104715837, LOC104716200, LOC104716348, LOC104716458, LOC104716746, LOC104717178, LOC104717194, LOC104717289, LOC104717840, LOC104717954, LOC104718505, LOC104718525, LOC104718979, LOC104719333, LOC104719517, LOC104719758, LOC104720835, LOC104721838, LOC104721852, LOC104723188, LOC104723748, LOC104724069, LOC104724209, LOC104724565, LOC104724722, LOC104725168, LOC104725314, LOC104726003, LOC104726292, LOC104726521, LOC104727193, LOC104727230, LOC104728751, LOC104729229, LOC104729390, LOC104730301, LOC104730315, LOC104730473, LOC104731014, LOC104731745, LOC104732189, LOC104732995, LOC104734207, LOC104734388, LOC104734447, LOC104734831, LOC104735609, LOC104735611, LOC104735629, LOC104735984, LOC104736448, LOC104736622, LOC104736824, LOC104737477, LOC104738943, LOC104738977, LOC104739190, LOC104739804, LOC104739939, LOC104739998, LOC104740632, LOC104740682, LOC104741129, LOC104741860, LOC104742568, LOC104742705, LOC104743361, LOC104743737, LOC104744180, LOC104744244, LOC104744312, LOC104744330, LOC104744583, LOC104745474, LOC104745820, LOC104745982, LOC104746103, LOC104746448, LOC104746554, LOC104746560, LOC104747727, LOC104749541, LOC104749706, LOC104750063, LOC104750130, LOC104750267, LOC104750921, LOC104750939, LOC104751211, LOC104751815, LOC104751923, LOC104752298, LOC104752594, LOC104752621, LOC104752836, LOC104752974, LOC104754453, LOC104754518, LOC104754557, LOC104754592, LOC104754795, LOC104755091, LOC104755257, LOC104755412, LOC104755424, LOC104755559, LOC104756105, LOC104756278, LOC104756817, LOC104757097, LOC104758485, LOC104758515, LOC104758654, LOC104759325, LOC104760244, LOC104760420, LOC104760651, LOC104760811, LOC104760988, LOC104761184, LOC104761509, LOC104761559, LOC104761863, LOC104762052, LOC104762358, LOC104763754, LOC104763843, LOC104763866, LOC104764104, LOC104764247, LOC104765351, LOC104765490, LOC104765922, LOC104766022, LOC104766031, LOC104767248, LOC104768547, LOC104768627, LOC104769016, LOC104769830, LOC104769832, LOC104769858, LOC104770279, LOC104770334, LOC104770449, LOC104770606, LOC104770818, LOC104770878, LOC104771310, LOC104771312, LOC104771566, LOC104771794, LOC104771916, LOC104772402, LOC104772722, LOC104775885, LOC104775989, LOC104776056, LOC104776101, LOC104776432, LOC104776445, LOC104776566, LOC104776724, LOC104776818, LOC104777060, LOC104778083, LOC104778118, LOC104778245, LOC104779806, LOC104779899, LOC104779950, LOC104780099, LOC104780324, LOC104780678, LOC104780789, LOC104780898, LOC104781417, LOC104781668, LOC104781761, LOC104782013, LOC104782759, LOC104782811, LOC104783139, LOC104784357, LOC104784761, LOC104785058, LOC104785431, LOC104785892, LOC104785932, LOC104786343, LOC104786405, LOC104786452, LOC104786531, LOC104786846, LOC104786880, LOC104787041, LOC104787170, LOC104787316, LOC104788038, LOC104788076, LOC104788144, LOC104788631, LOC104789900, LOC104790224, LOC104790320, LOC104790721, LOC104791192, LOC104792136, LOC104792183, LOC104792417, LOC104792993, LOC104793174, LOC104793231, LOC104793527, LOC109124401, LOC109124715, PAP2